Pathway: Cysteine and methionine metabolism - Methanogenium sp. S4BF
KEGG pathway mesb00270
Organism: Methanogenium sp. S4BF (Prokaryotes > Archaea > Methanobacteriota > Methanogenium)
Projected from a reference pathway through KEGG orthologs, so not all of it need apply to this organism.
Class: Metabolism > Amino acid metabolism

Methionine biosynthesis, aspartate => homoserine => methionine (module M00017, partly present)
(1) L-Aspartate => 4-Phospho-L-aspartate. ATP + L-Aspartate <=> ADP + 4-Phospho-L-aspartate (R00480, EC 2.7.2.4). Catalysed by aspartate kinase: L1S32_09095.
(2) 4-Phospho-L-aspartate => L-Aspartate 4-semialdehyde. L-Aspartate 4-semialdehyde + Orthophosphate + NADP+ <=> 4-Phospho-L-aspartate + NADPH + H+ (R02291, EC 1.2.1.11). Catalysed by aspartate-semialdehyde dehydrogenase: asd (L1S32_02695).
(3) L-Aspartate 4-semialdehyde <=> L-Homoserine. L-Homoserine + NAD+ <=> L-Aspartate 4-semialdehyde + NADH + H+ (R01773, EC 1.1.1.3). Catalysed by homoserine dehydrogenase: L1S32_03530. Alternatively: L-Homoserine + NADP+ <=> L-Aspartate 4-semialdehyde + NADPH + H+ (R01775, EC 1.1.1.3). Catalysed by homoserine dehydrogenase: L1S32_03530.
(4) L-Homoserine <=> O-Succinyl-L-homoserine. Reaction R01777. No gene is listed for this step.
(5) O-Succinyl-L-homoserine => L-Cystathionine. Reaction R03260. No gene is listed for this step.
(6) From the product of step 3: L-Homoserine => O-Phospho-L-homoserine. Reaction R01771. No gene is listed for this step.
(7) O-Phospho-L-homoserine => L-Cystathionine. Reaction R13363. No gene is listed for this step.
(8) L-Cystathionine => L-Homocysteine. Reaction R01286. No gene is listed for this step.
(9) L-Homocysteine => L-Methionine. 5-Methyltetrahydropteroyltri-L-glutamate + L-Homocysteine <=> Tetrahydropteroyltri-L-glutamate + L-Methionine (R04405, EC 2.1.1.14). Catalysed by 5-methyltetrahydropteroyltriglutamate--homocysteine methyltransferase: L1S32_00760.

Methionine degradation (module M00035, partly present)
(1) L-Methionine => S-Adenosyl-L-methionine. Orthophosphate + Diphosphate + S-Adenosyl-L-methionine <=> ATP + L-Methionine + H2O (R00177, EC 2.5.1.6). Catalysed by S-adenosylmethionine synthetase: L1S32_06565.
(2) S-Adenosyl-L-methionine => S-Adenosyl-L-homocysteine. Reaction R04858. No gene is listed for this step.
(3) S-Adenosyl-L-homocysteine => L-Homocysteine. S-Adenosyl-L-homocysteine + H2O <=> Adenosine + L-Homocysteine (R00192, EC 3.13.2.1). Catalysed by adenosylhomocysteinase: L1S32_07305.
(4) L-Serine + L-Homocysteine => L-Cystathionine. Reaction R01290. No gene is listed for this step.

Further reactions
* S-Methyl-5-thio-D-ribose 1-phosphate <=> S-Methyl-5-thio-D-ribulose 1-phosphate (R04420, EC 5.3.1.23). Catalysed by methylthioribose-1-phosphate isomerase: mtnA (L1S32_05425).
* 5'-Methylthioadenosine => 5'-S-Methyl-5'-thioinosine. 5'-Methylthioadenosine + H2O <=> 5'-S-Methyl-5'-thioinosine + Ammonia (R09660, EC 3.5.4.31). Catalysed by 5-methylthioadenosine/S-adenosylhomocysteine deaminase: L1S32_04370.
* 5'-S-Methyl-5'-thioinosine => S-Methyl-5-thio-D-ribose 1-phosphate. 5'-S-Methyl-5'-thioinosine + Orthophosphate <=> Hypoxanthine + S-Methyl-5-thio-D-ribose 1-phosphate (R09668, EC 2.4.2.44). Catalysed by 5'-methylthioinosine phosphorylase: L1S32_04365.
* L-Aspartate 4-semialdehyde => L-Homocysteine. Hydrogen sulfide + L-Aspartate 4-semialdehyde + 2 Reduced ferredoxin + 2 H+ <=> L-Homocysteine + H2O + 2 Oxidized ferredoxin (R12505, EC 2.8.1.16). Catalysed by L-aspartate semialdehyde sulfurtransferase: L1S32_01980; L-aspartate semialdehyde sulfurtransferase ferredoxin: L1S32_01975.
* S-Inosyl-L-homocysteine => S-Adenosyl-L-homocysteine. S-Adenosyl-L-homocysteine + H2O <=> S-Inosyl-L-homocysteine + Ammonia (R00193, EC 3.5.4.28). Catalysed by 5-methylthioadenosine/S-adenosylhomocysteine deaminase: L1S32_04370.
* 2-Oxobutanoate <=> (S)-2-Aminobutanoate. (S)-2-Aminobutanoate + 2-Oxoglutarate <=> 2-Oxobutanoate + L-Glutamate (R10991, EC 2.6.1.42). Catalysed by branched-chain amino acid aminotransferase: ilvE (L1S32_04125).
* 3-Sulfino-L-alanine => 3-Sulfinylpyruvate. 3-Sulfino-L-alanine + 2-Oxoglutarate <=> 3-Sulfinylpyruvate + L-Glutamate (R02619, EC 2.6.1.1). Catalysed by aspartate aminotransferase: L1S32_02895, L1S32_10100.
* L-Cysteine <=> Mercaptopyruvate. L-Cysteine + 2-Oxoglutarate <=> Mercaptopyruvate + Glutamate (R00896, EC 2.6.1.1). Catalysed by aspartate aminotransferase: L1S32_02895, L1S32_10100.
* L-Cysteate <=> 3-Sulfopyruvate. L-Cysteate + 2-Oxoglutarate <=> 3-Sulfopyruvate + L-Glutamate (R02433, EC 2.6.1.1). Catalysed by aspartate aminotransferase: L1S32_02895, L1S32_10100.
* L-Cysteine <=> D-Cysteine (R00903, EC 5.1.1.10). Catalysed by amino-acid racemase: L1S32_00015.
* 3-Phosphonooxypyruvate <=> 3-Phospho-D-glycerate. 3-Phospho-D-glycerate + NAD+ <=> 3-Phosphonooxypyruvate + NADH + H+ (R01513, EC 1.1.1.95). Catalysed by D-3-phosphoglycerate dehydrogenase / 2-oxoglutarate reductase: serA (L1S32_07440).
* (2R)-3-Sulfolactate <=> 3-Sulfopyruvate. (2R)-3-Sulfolactate + NAD+ <=> 3-Sulfopyruvate + NADH + H+ (R07136, EC 1.1.1.37). Catalysed by malate dehydrogenase: L1S32_00645, L1S32_10305.
